Organism: Mus musculus (translated from human by orthology)
Evidence: text mining, prediction, high-throughput screens or automatic expansion of pathway diagrams; not curated as such by hand

Text-mined or predicted regulation:
Transcription factors without a cited paper, each regulates transcription of [this gene product]: E2f4, Ets1, Gata2, Tfap2c [PAZAR, DoRothEA confidence D]

Target: Dus4l
Identifier: A0A0R4J016